Organism: Marinobacter manganoxydans MnI7-9. Proteins placed by automatic annotation (unreviewed entries).

Member: UDP-N-acetylglucosamine diphosphorylase (EC 2.7.7.23); glucosamine-1-phosphate N-acetyltransferase (EC 2.3.1.157). Genes: glmU (KYE_09393, G6YSY8)
  N-acetyl-alpha-D-glucosamine 1-phosphate + UTP + H(+) = UDP-N-acetyl-alpha-D-glucosamine + diphosphate [RHEA:13509]
  alpha-D-glucosamine 1-phosphate + acetyl-CoA = N-acetyl-alpha-D-glucosamine 1-phosphate + CoA + H(+) [RHEA:13725]
Member: UDP-3-O-(3-hydroxymyristoyl)glucosamine N-acyltransferase (EC 2.3.1.191). Genes: lpxD (KYE_03365, G6YPK4)
  a UDP-3-O-[(3R)-3-hydroxyacyl]-alpha-D-glucosamine + a (3R)-hydroxyacyl-[ACP] = a UDP-2-N,3-O-bis[(3R)-3-hydroxyacyl]-alpha-D-glucosamine + holo-[ACP] + H(+) [RHEA:53836]
Member: lipid-A-disaccharide synthase (EC 2.4.1.182). Genes: lpxB (KYE_03350, G6YPK1)
  a lipid X + a UDP-2-N,3-O-bis[(3R)-3-hydroxyacyl]-alpha-D-glucosamine = a lipid A disaccharide + UDP + H(+) [RHEA:67828]

Pathway: LPS lipid A biosynthesis (bacterial outer membrane biogenesis) in Marinobacter manganoxydans MnI7-9.
